Organism: Dongia mobilis. Proteins placed by automatic annotation (unreviewed entries).

Sub-pathway: L-kynurenine from L-tryptophan
Step 2 of 2: arylformamidase (EC 3.5.1.9). Genes: kynB (A8950_0976, A0A4R6WYA5)
  N-formyl-L-kynurenine + H2O = L-kynurenine + formate + H(+) [RHEA:13009]

Pathway: L-tryptophan degradation via kynurenine pathway (amino-acid degradation) in Dongia mobilis.
